Organism: Pseudomonas alkylphenolica. Proteins placed by automatic annotation (unreviewed entries).

Member: glycerol-3-phosphate dehydrogenase [NAD(P)(+)] (EC 1.1.1.94); glycerol-3-phosphate dehydrogenase (NAD(+)) (EC 1.1.1.8). Genes: gpsA (GPJ81_18060, A0A6I6HA23)
  sn-glycerol 3-phosphate + NAD(+) = dihydroxyacetone phosphate + NADH + H(+) [RHEA:11092]
  sn-glycerol 3-phosphate + NADP(+) = dihydroxyacetone phosphate + NADPH + H(+) [RHEA:11096]

Pathway: glycerophospholipid metabolism (membrane lipid metabolism) in Pseudomonas alkylphenolica.
